Organism: Paracoccus tibetensis. Proteins placed by automatic annotation (unreviewed entries).

Sub-pathway: 5-aminolevulinate from glycine
Step 1 of 1: 5-aminolevulinate synthase (EC 2.3.1.37). Genes: SAMN05660710_01295 (A0A1G5F7X4)
  succinyl-CoA + glycine + H(+) = 5-aminolevulinate + CO2 + CoA [RHEA:12921]

Sub-pathway: coproporphyrinogen-III from 5-aminolevulinate
Step 1 of 4: porphobilinogen synthase (EC 4.2.1.24). Genes: SAMN05660710_00802 (A0A1G5DGN8)
  2 5-aminolevulinate = porphobilinogen + 2 H2O + H(+) [RHEA:24064]
Step 2 of 4: hydroxymethylbilane synthase (EC 2.5.1.61). Genes: hemC (SAMN05660710_02072, A0A1G5HCI8)
  4 porphobilinogen + H2O = hydroxymethylbilane + 4 NH4(+) [RHEA:13185]
Step 4 of 4: uroporphyrinogen decarboxylase (EC 4.1.1.37). Genes: hemE (SAMN05660710_02071, A0A1G5HA80)
  uroporphyrinogen III + 4 H(+) = coproporphyrinogen III + 4 CO2 [RHEA:19865]

Sub-pathway: protoporphyrinogen-IX from coproporphyrinogen-III (AdoMet route)
Step 1 of 1: coproporphyrinogen dehydrogenase (EC 1.3.98.3). Genes: SAMN05660710_01755 (A0A1G5GG87)
  coproporphyrinogen III + 2 S-adenosyl-L-methionine = protoporphyrinogen IX + 2 5'-deoxyadenosine + 2 L-methionine + 2 CO2 [RHEA:15425]

Sub-pathway: protoporphyrin-IX from protoporphyrinogen-IX
Step 1 of 1. Genes: SAMN05660710_01075 (A0A1G5EG06)
  protoporphyrinogen IX + 3 A = protoporphyrin IX + 3 AH2 [RHEA:62000]

Not placed at a step:
Other members. Genes: SAMN05660710_01539 (A0A1G5FU22)

Pathway: protoporphyrin-IX biosynthesis (porphyrin-containing compound metabolism) in Paracoccus tibetensis.
